# Amino acid metabolism > biosynthesis > aspartate family > asparagine > omega-amidase

Organism: Quercus lobata
Source: MapMan bin assignment (PLAZA 5.0)

Genes assigned to this bin (4):
QL10p005184, QL10p005225, LOC115992318, QL06p008188

Identifier: 4.1.2.1.4
Parent bin: Amino acid metabolism > biosynthesis > aspartate family > asparagine
